EMBL GEMs Actinomyces suimastitidis DSM 15538: Methylglyoxal Metabolism
Organism: Actinomyces suimastitidis DSM 15538
4 reactions and 6 genes.
The model file names no subsystems; reactions are grouped by the subsystem or pathway that their identifiers have in BiGG, VMH, KEGG or MetaCyc, so a group may be only a fragment of its pathway.

1. Hydroxyacylglutathione hydrolase (GLYOX), EC 3.1.2.6
   H2O + (R)-S-Lactoylglutathione => Reduced glutathione + H+ + D-Lactate  (cytosol)
   Genes: WP_026460760.1

2. Lacaldehyde reductase (R-propane-1,2-diol forming) (LCARR), EC 1.1.1.77
   H+ + D-Lactaldehyde + NADH <=> (R)-Propane-1,2-diol + NAD+  (cytosol)

3. Methylglyoxal synthase (MGSA), EC 4.2.3.3
   Dihydroxyacetone phosphate => Methylglyoxal + Phosphate  (cytosol)
   Genes: WP_084402928.1 (can also be spontaneous)

4. Aldose reductase (methylglyoxal) (ALR2), EC 1.1.1.-
   H+ + Methylglyoxal + NADPH => Acetol + NADP+  (cytosol)
   Genes: WP_026459756.1 or WP_026460992.1 or WP_026461172.1 or WP_034285386.1

Genes: WP_026459756.1, WP_026460992.1, WP_026461172.1, WP_034285386.1, WP_026460760.1, WP_084402928.1